Carbohydrates and related molecules in Chryseobacterium vrystaatense LMG 22846
Subsystem of EMBL GEMs Chryseobacterium vrystaatense LMG 22846, a genome-scale metabolic model of Chryseobacterium vrystaatense LMG 22846. It holds 5 reactions and 2 genes.
The model file names no subsystems; reactions are grouped by the subsystem or pathway that their identifiers have in BiGG, VMH, KEGG or MetaCyc, so a group may be only a fragment of its pathway.

- L-Arabinose + H+ + NADPH <=> NADP+ + L Arabinitol in the cytosol. Arabinose reductase (EC 1.1.1.2, 1.1.1.21), encoded by WP_034741747.1.
- H2O + Formamide => Formate + Ammonium in the cytosol. FORAMD (EC 3.5.1.49), no gene assigned.
- 2 Glyoxylate + H+ => CO2 + 2 Hydroxy 3 oxopropanoate in the cytosol. Glyoxalate carboligase (EC 4.1.1.47), no gene assigned.
- (R)-Glycerate + NAD+ <=> H+ + NADH + 2 Hydroxy 3 oxopropanoate in the cytosol. 2 hydroxy 3 oxopropionate reductase  NAD (EC 1.1.1, 1.1.1.60), encoded by WP_034745357.1.
- ATP + 2-Inosose => ADP + Dihydroxyacetone phosphate + 2 H+ + Malonate semialdehyde in the cytosol. Inositol catabolic reactions  lumped, no gene assigned.